A KEGG organism pathway
Organism: Bradyrhizobium genosp. P (Prokaryotes > Bacteria > Alphaproteobacteria > Bradyrhizobium)
Projected from a reference pathway through KEGG orthologs, so not all of it need apply to this organism.

Reaction sequence 1 (genes listed for only part of it)
1) GTP => 2,5-Diamino-6-(5-phospho-D-ribosylamino)pyrimidin-4(3H)-one. GTP + 4 H2O <=> Formate + 2,5-Diamino-6-(5-phospho-D-ribosylamino)pyrimidin-4(3H)-one + 2 Orthophosphate (R00425, EC 3.5.4.25). Catalysed by 3,4-dihydroxy 2-butanone 4-phosphate synthase / GTP cyclohydrolase II: ribB (ACP2YO_35050).
2) 2,5-Diamino-6-(5-phospho-D-ribosylamino)pyrimidin-4(3H)-one => 5-Amino-6-(5'-phosphoribosylamino)uracil. 2,5-Diamino-6-(5-phospho-D-ribosylamino)pyrimidin-4(3H)-one + H2O <=> 5-Amino-6-(5'-phosphoribosylamino)uracil + Ammonia (R03459, EC 3.5.4.26). Catalysed by diaminohydroxyphosphoribosylaminopyrimidine deaminase / 5-amino-6-(5-phosphoribosylamino)uracil reductase: ribD (ACP2YO_22375).
3) 5-Amino-6-(5'-phosphoribosylamino)uracil => 5-Amino-6-(5'-phospho-D-ribitylamino)uracil. 5-Amino-6-(5'-phospho-D-ribitylamino)uracil + NADP+ <=> 5-Amino-6-(5'-phosphoribosylamino)uracil + NADPH + H+ (R03458, EC 1.1.1.193). Catalysed by diaminohydroxyphosphoribosylaminopyrimidine deaminase / 5-amino-6-(5-phosphoribosylamino)uracil reductase: ribD.
4) 5-Amino-6-(5'-phospho-D-ribitylamino)uracil => 5-Amino-6-(1-D-ribitylamino)uracil. Reaction R07280. No gene is listed for this step.
5) New starting compound: D-Ribulose 5-phosphate => L-3,4-Dihydroxybutan-2-one 4-phosphate. D-Ribulose 5-phosphate <=> L-3,4-Dihydroxybutan-2-one 4-phosphate + Formate (R07281, EC 4.1.99.12). Catalysed by 3,4-dihydroxy 2-butanone 4-phosphate synthase / GTP cyclohydrolase II: ribB.
6) 5-Amino-6-(1-D-ribitylamino)uracil + L-3,4-Dihydroxybutan-2-one 4-phosphate => 6,7-Dimethyl-8-(D-ribityl)lumazine. 5-Amino-6-(1-D-ribitylamino)uracil + L-3,4-Dihydroxybutan-2-one 4-phosphate <=> 6,7-Dimethyl-8-(D-ribityl)lumazine + 2 H2O + Orthophosphate (R04457, EC 2.5.1.78). Catalysed by 6,7-dimethyl-8-ribityllumazine synthase: ribH (ACP2YO_22385), ACP2YO_40310.
7) 6,7-Dimethyl-8-(D-ribityl)lumazine => Riboflavin. 2 6,7-Dimethyl-8-(D-ribityl)lumazine <=> Riboflavin + 5-Amino-6-(1-D-ribitylamino)uracil (R00066, EC 2.5.1.9). Catalysed by riboflavin synthase: ACP2YO_22380.
8) Riboflavin => FMN. ATP + Riboflavin <=> ADP + FMN (R00549, EC 2.7.1.26). Catalysed by riboflavin kinase / FMN adenylyltransferase: ACP2YO_40440.
9) FMN => FAD. ATP + FMN <=> Diphosphate + FAD (R00161, EC 2.7.7.2). Catalysed by riboflavin kinase / FMN adenylyltransferase: ACP2YO_40440.

Further reactions
- Reduced FMN => Dimethylbenzimidazole. Reduced FMN + Oxygen <=> Dimethylbenzimidazole + D-Erythrose 4-phosphate + H2O (R09083, EC 1.13.11.79). Catalysed by 5,6-dimethylbenzimidazole synthase: bluB (ACP2YO_03800), bluB (ACP2YO_42605).
- Dimethylallyl phosphate + Reduced FMN => Prenylated FMNH2. Dimethylallyl phosphate + Reduced FMN <=> Prenylated FMNH2 + Orthophosphate (R11225, EC 2.5.1.129). Catalysed by flavin prenyltransferase: ACP2YO_33340.
- FMN => Reduced FMN. Reduced FMN + NADP+ <=> FMN + NADPH + H+ (R05706, EC 1.5.1.38). Catalysed by FMN reductase: ACP2YO_42415.

This pathway is Riboflavin metabolism - Bradyrhizobium genosp. P.
KEGG pathway bgep00740
Class: Metabolism > Metabolism of cofactors and vitamins
